One subsystem of KBase model GCF_001889105.1, a genome-scale metabolic model of Sinorhizobium americanum: 11 reactions and 9 genes.
The model file names no subsystems; reactions are grouped by the subsystem or pathway that their identifiers have in BiGG, VMH, KEGG or MetaCyc, so a group may be only a fragment of its pathway.

1. pyridoxine 5'-phosphate synthase, EC 2.6.99.2
   1-deoxy-D-xylulose5-phosphate + 3-Amino-2-oxopropyl phosphate => 2 H2O + Phosphate + H+ + Pyridoxine phosphate  (cytosol)
   Genes: SAMCFNEI73_RS11370
   KEGG R05838

2. ATP:pyridoxine 5'-phosphotransferase, EC 2.7.1.-, 2.7.1.35
   ATP + Pyridoxol <=> ADP + H+ + Pyridoxine phosphate  (cytosol)
   Genes: SAMCFNEI73_RS17700
   KEGG R01909

3. Pyridoxine 5-phosphate:oxygen oxidoreductase (deaminating), EC 1.4.3.5
   O2 + Pyridoxine phosphate => Pyridoxal phosphate + H2O2  (cytosol)
   Genes: SAMCFNEI73_RS28980 and SAMCFNEI73_RS04505
   KEGG R00278

4. ATP:pyridoxal 5'-phosphotransferase, EC 2.7.1.35
   ATP + Pyridoxal <=> ADP + Pyridoxal phosphate + H+  (cytosol)
   Genes: SAMCFNEI73_RS17700
   KEGG R00174

5. D-erythrose 4-phosphate:NAD+ oxidoreductase, EC 1.2.1.72
   H2O + NAD + D-Erythrose4-phosphate => NADH + 2 H+ + 4-Phosphoerythronate  (cytosol)
   Genes: SAMCFNEI73_RS15250
   KEGG R01825

6. NAD-dependent threonine 4-phosphate dehydrogenase, EC 1.1.1.262
   NAD + 4-(Phosphonooxy)-threonine <=> NADH + H+ + 2-Amino-3-oxo-4-phosphonooxybutyrate  (cytosol)
   Genes: SAMCFNEI73_RS24200 and SAMCFNEI73_RS05770
   KEGG R05681

7. O-Phospho-4-hydroxy-L-threonine phospho-lyase (adding water), EC 4.2.3.1
   H2O + 4-(Phosphonooxy)-threonine => Phosphate + 4-Hydroxy-L-threonine  (cytosol)
   Genes: SAMCFNEI73_RS04640
   KEGG R05086

8. ATP:pyridoxal 5'-phosphotransferase, EC 2.7.1.35
   ATP + PM <=> ADP + H+ + Pyridoxamine phosphate  (cytosol)
   Genes: SAMCFNEI73_RS17700
   KEGG R02493

9. Pyridoxamine-5'-phosphate:oxygen oxidoreductase (deaminating), EC 1.4.3.5
   H2O + O2 + Pyridoxamine phosphate => NH3 + Pyridoxal phosphate + H2O2  (cytosol)
   Genes: SAMCFNEI73_RS28980 and SAMCFNEI73_RS04505
   KEGG R00277

10. O-Phospho-4-hydroxy-L-threonine:2-oxoglutarate aminotransferase, EC 2.6.1.52
   2-Oxoglutarate + 4-(Phosphonooxy)-threonine <=> L-Glutamate + 2-Oxo-3-hydroxy-4-phosphobutanoate  (cytosol)
   Genes: SAMCFNEI73_RS15075
   KEGG R05085

11. Pyridoxal 5-phosphate synthase
   L-Glutamine + Glyceraldehyde3-phosphate + D-Ribulose5-phosphate => 3 H2O + Phosphate + Pyridoxal phosphate + L-Glutamate + H+  (cytosol)

Genes: SAMCFNEI73_RS11370, SAMCFNEI73_RS15250, SAMCFNEI73_RS28980, SAMCFNEI73_RS04505, SAMCFNEI73_RS24200, SAMCFNEI73_RS05770, SAMCFNEI73_RS17700, SAMCFNEI73_RS04640, SAMCFNEI73_RS15075

Subsystem: Vitamin B6 metabolism